MapMan bin: Chromatin organisation > nucleosome remodeling > INO80 chromatin remodeling complex > component ARP5
Species: Cucumis sativus
Database: MapMan bin assignment (MapMan store resource 536)
Identifier: 12.4.3.2
Parent bin: Chromatin organisation > nucleosome remodeling > INO80 chromatin remodeling complex

Genes assigned to this bin (1):
- csav3_5g008190
